Gut microbiome atlas model msp_0817: Alanine, aspartate and glutamate metabolism
Organism: unclassified Faecalibacterium (metagenomic species pangenome msp_0817)
11 reactions.
The model file names no subsystems; reactions are grouped by the subsystem or pathway that their identifiers have in BiGG, VMH, KEGG or MetaCyc, so a group may be only a fragment of its pathway.

1. L-Glutamate:NADP+ oxidoreductase (deaminating) (rxn00184), EC 1.4.1.3, 1.4.1.4
   NADPH + NH3 + 2-Oxoglutarate + H+ => H2O + NADP + L-Glutamate  (cytosol)

2. L-Glutamate:ammonia ligase (ADP-forming) (rxn00187), EC 6.3.1.2
   ATP + NH3 + L-Glutamate => ADP + Phosphate + L-Glutamine + H+  (cytosol)

3. L-Glutamate:NADP+ oxidoreductase (transaminating) (rxn00085), EC 1.4.1.13
   NADPH + 2-Oxoglutarate + L-Glutamine + H+ => NADP + 2 L-Glutamate  (cytosol)

4. L-Aspartate:2-oxoglutarate aminotransferase (rxn00260), EC 2.6.1.1
   2-Oxoglutarate + L-Aspartate <=> L-Glutamate + Oxaloacetate  (cytosol)

5. 4-Aminobutanoate:2-oxoglutarate aminotransferase (rxn01204), EC 2.6.1.19
   2-Oxoglutarate + GABA <=> L-Glutamate + 4-Oxobutanoate  (cytosol)

6. L-Glutamine amidohydrolase (rxn00189), EC 3.5.1.2, 3.5.1.38, 6.3.5.5
   H2O + L-Glutamine => NH3 + L-Glutamate  (cytosol)

7. L-aspartate:L-glutamine amido-ligase (AMP-forming) (rxn00416), EC 6.3.5.4
   H2O + ATP + L-Aspartate + L-Glutamine => PPi + AMP + L-Glutamate + L-Asparagine  (cytosol)

8. L-Asparagine amidohydrolase (rxn00342), EC 3.5.1.1, 3.5.1.38
   H2O + L-Asparagine => NH3 + L-Aspartate  (cytosol)

9. L-Citrulline:L-aspartate ligase (AMP-forming) (rxn01434), EC 6.3.4.5
   ATP + L-Aspartate + Citrulline <=> PPi + AMP + L-Argininosuccinate  (cytosol)

10. N-(L-Argininosuccinate) arginie-lyase (rxn00802), EC 4.3.2.1
   L-Argininosuccinate => L-Arginine + Fumarate  (cytosol)

11. L-Glutamine:D-fructose-6-phosphate aminotransferase (hexose (rxn00555), EC 2.6.1.16
   L-Glutamine + D-fructose-6-phosphate => L-Glutamate + D-Glucosamine phosphate  (cytosol)